Cell wall organisation > sporopollenin > biosynthesis
Lactuca sativa, MapMan bin assignment (PLAZA 5.0)

Identifier: 21.8.1
Parent bin: Cell wall organisation > sporopollenin
Child terms with annotated genes: Cell wall organisation > sporopollenin > biosynthesis > transcriptional regulator (MS1) (1); Cell wall organisation > sporopollenin > biosynthesis > transcriptional key regulator (MS188) (1); Cell wall organisation > sporopollenin > biosynthesis > acyl-CoA synthetase (ACS5) (1); Cell wall organisation > sporopollenin > biosynthesis > fatty acyl-CoA reductase (MS2) (1); Cell wall organisation > sporopollenin > biosynthesis > hydroxyalkyl alpha-pyrone synthase (2); Cell wall organisation > sporopollenin > biosynthesis > tetraketide alpha-pyrone reductase (TKPR) (2); Cell wall organisation > sporopollenin > biosynthesis > medium-chain fatty acid hydroxylase (DEX2) (1); Cell wall organisation > sporopollenin > biosynthesis > long-chain fatty acid hydroxylase (1)

Cell wall organisation > sporopollenin > biosynthesis > transcriptional regulator (MS1) (1):
- Lsat_1_v5_gn_8_34381

Cell wall organisation > sporopollenin > biosynthesis > transcriptional key regulator (MS188) (1):
- Lsat_1_v5_gn_5_561

Cell wall organisation > sporopollenin > biosynthesis > acyl-CoA synthetase (ACS5) (1):
Lsat_1_v5_gn_8_148221

Cell wall organisation > sporopollenin > biosynthesis > fatty acyl-CoA reductase (MS2) (1):
- Lsat_1_v5_gn_1_58840

Cell wall organisation > sporopollenin > biosynthesis > hydroxyalkyl alpha-pyrone synthase (2):
- Lsat_1_v5_gn_3_131361
- Lsat_1_v5_gn_3_45501

Cell wall organisation > sporopollenin > biosynthesis > tetraketide alpha-pyrone reductase (TKPR) (2):
- Lsat_1_v5_gn_3_59300
- Lsat_1_v5_gn_3_48581

Cell wall organisation > sporopollenin > biosynthesis > medium-chain fatty acid hydroxylase (DEX2) (1):
- Lsat_1_v5_gn_7_980

Cell wall organisation > sporopollenin > biosynthesis > long-chain fatty acid hydroxylase (1):
Lsat_1_v5_gn_4_10820
